A KEGG organism pathway
Organism: Leeuwenhoekiella palythoae (Prokaryotes > Bacteria > Bacteroidota > Leeuwenhoekiella)
Projected from a reference pathway through KEGG orthologs, so not all of it need apply to this organism.
Only part of this genome's gene assignments is listed here.

## Reaction sequence 1
1) L-Valine <=> 3-Methyl-2-oxobutanoic acid. L-Valine + 2-Oxoglutarate <=> 3-Methyl-2-oxobutanoic acid + L-Glutamate (R01214, EC 2.6.1.42). Catalysed by branched-chain amino acid aminotransferase: LDL79_01420, LDL79_03765.
2) 3-Methyl-2-oxobutanoic acid => 2-Dehydropantoate. 5,10-Methylenetetrahydrofolate + 3-Methyl-2-oxobutanoic acid + H2O <=> Tetrahydrofolate + 2-Dehydropantoate (R01226, EC 2.1.2.11). Catalysed by 3-methyl-2-oxobutanoate hydroxymethyltransferase: panB (LDL79_14505).
3) 2-Dehydropantoate <=> (R)-Pantoate. (R)-Pantoate + NADP+ <=> 2-Dehydropantoate + NADPH + H+ (R02472, EC 1.1.1.169). Catalysed by 2-dehydropantoate 2-reductase: LDL79_08355.
4) New starting compound: L-Aspartate => beta-Alanine. L-Aspartate <=> beta-Alanine + CO2 (R00489, EC 4.1.1.11). Catalysed by aspartate 1-decarboxylase: LDL79_08030.
5) (R)-Pantoate + beta-Alanine => Pantothenate. ATP + (R)-Pantoate + beta-Alanine <=> AMP + Diphosphate + Pantothenate (R02473, EC 6.3.2.1). Catalysed by pantoate--beta-alanine ligase: panC (LDL79_08035).

## Reaction sequence 2
1) Pantothenate => D-4'-Phosphopantothenate. ATP + Pantothenate <=> ADP + D-4'-Phosphopantothenate (R03018, EC 2.7.1.33). Catalysed by type III pantothenate kinase: LDL79_10630.
2) D-4'-Phosphopantothenate => (R)-4'-Phosphopantothenoyl-L-cysteine. CTP + D-4'-Phosphopantothenate + L-Cysteine <=> CMP + Diphosphate + (R)-4'-Phosphopantothenoyl-L-cysteine (R04231, EC 6.3.2.5). Catalysed by phosphopantothenoylcysteine decarboxylase / phosphopantothenate---cysteine ligase: coaBC (LDL79_17105).
3) (R)-4'-Phosphopantothenoyl-L-cysteine => Pantetheine 4'-phosphate. (R)-4'-Phosphopantothenoyl-L-cysteine <=> Pantetheine 4'-phosphate + CO2 (R03269, EC 4.1.1.36). Catalysed by phosphopantothenoylcysteine decarboxylase / phosphopantothenate---cysteine ligase: coaBC.
4) Pantetheine 4'-phosphate <=> Dephospho-CoA. ATP + Pantetheine 4'-phosphate <=> Diphosphate + Dephospho-CoA (R03035, EC 2.7.7.3). Catalysed by pantetheine-phosphate adenylyltransferase: coaD (LDL79_02950).
5) Dephospho-CoA => CoA. ATP + Dephospho-CoA <=> ADP + CoA (R00130, EC 2.7.1.24). Catalysed by dephospho-CoA kinase: coaE (LDL79_17075).

## Further reactions
  Acyl-carrier protein => Pantetheine 4'-phosphate + Apo-[acyl-carrier protein]. Acyl-carrier protein + H2O <=> Pantetheine 4'-phosphate + Apo-[acyl-carrier protein] (R01623, EC 3.1.4.14). Catalysed by acyl carrier protein phosphodiesterase: LDL79_15100.
  Pyruvate => (S)-2-Acetolactate. (S)-2-Acetolactate + CO2 <=> 2 Pyruvate (R00226, EC 2.2.1.6). Catalysed by acetolactate synthase I/II/III large subunit: ilvB (LDL79_14370); acetolactate synthase I/III small subunit: ilvN (LDL79_14375).
  (S)-2-Acetolactate => (R)-2,3-Dihydroxy-3-methylbutanoate. (R)-2,3-Dihydroxy-3-methylbutanoate + NADP+ <=> (S)-2-Acetolactate + NADPH + H+ (R04439, EC 1.1.1.86). Catalysed by ketol-acid reductoisomerase: ilvC (LDL79_14380).
  (R)-2,3-Dihydroxy-3-methylbutanoate => 3-Methyl-2-oxobutanoic acid. (R)-2,3-Dihydroxy-3-methylbutanoate <=> 3-Methyl-2-oxobutanoic acid + H2O (R04441, EC 4.2.1.9). Catalysed by dihydroxy-acid dehydratase: ilvD (LDL79_14365).
  Pantetheine => Pantetheine 4'-phosphate. ATP + Pantetheine <=> ADP + Pantetheine 4'-phosphate (R02971, EC 2.7.1.33). Catalysed by type III pantothenate kinase: LDL79_10630.
  N-((R)-Pantothenoyl)-L-cysteine => (R)-4'-Phosphopantothenoyl-L-cysteine. ATP + N-((R)-Pantothenoyl)-L-cysteine <=> ADP + (R)-4'-Phosphopantothenoyl-L-cysteine (R04391, EC 2.7.1.33). Catalysed by type III pantothenate kinase: LDL79_10630.

This pathway is Pantothenate and CoA biosynthesis - Leeuwenhoekiella palythoae.
KEGG pathway lpal00770
Class: Metabolism > Metabolism of cofactors and vitamins

## Modules complete in this genome
  Valine/isoleucine biosynthesis, pyruvate => valine / 2-oxobutanoate => isoleucine (M00019)
  Pantothenate biosynthesis, valine/L-aspartate => pantothenate (M00119)
  Coenzyme A biosynthesis, pantothenate => CoA (M00120)
